Peptidyl-diphthamide biosynthesis in Candida tropicalis MYA-3404

Class: Protein modification. Proteins placed by automatic annotation (unreviewed entries).

Member: 2-(3-amino-3-carboxypropyl)histidine synthase (EC 2.5.1.108). Genes: CTRG_01524 (C5M6P3)
  L-histidyl-[translation elongation factor 2] + S-adenosyl-L-methionine = 2-[(3S)-amino-3-carboxypropyl]-L-histidyl-[translation elongation factor 2] + S-methyl-5'-thioadenosine + H(+) [RHEA:36783]
Member: diphthine methyl ester synthase (EC 2.1.1.314). Genes: CTRG_05527 (C5MHH3), CTRG_05542 (C5MHI8)
  2-[(3S)-amino-3-carboxypropyl]-L-histidyl-[translation elongation factor 2] + 4 S-adenosyl-L-methionine = diphthine methyl ester-[translation elongation factor 2] + 4 S-adenosyl-L-homocysteine + 3 H(+) [RHEA:42652]
Member. Genes: CTRG_01547 (C5M6R6)
  2 [3Fe-4S](0)-[protein] + 2 Fe(2+)-[Dph3] + NADH = 2 [4Fe-4S](1+)-[protein] + 2 [Dph3] + NAD(+) + H(+) [RHEA:71239]
  [3Fe-4S](1+)-[protein] + Fe(2+)-[Dph3] = [3Fe-4S](0)-[protein] + Fe(3+)-[Dph3] [RHEA:71235]
Other members. Genes: CTRG_00107 (C5M218), CTRG_01167 (C5M5N7)
